Pathway: Propanoate metabolism - Halobaculum roseum
KEGG pathway hre00640
Organism: Halobaculum roseum (Prokaryotes > Archaea > Methanobacteriota > Halobaculum)
Genes are placed on KEGG's reference pathway by orthology. The organism may not use every step.
Class: Metabolism > Carbohydrate metabolism

Propanoyl-CoA metabolism, propanoyl-CoA => succinyl-CoA (module M00741, complete in this genome):
Step 1: Propanoyl-CoA => (S)-Methylmalonyl-CoA. ATP + Propanoyl-CoA + HCO3- <=> ADP + Orthophosphate + (S)-Methylmalonyl-CoA (R01859, EC 6.4.1.3). Catalysed by acetyl-CoA/propionyl-CoA/long-chain acyl-CoA carboxylase, biotin carboxylase, biotin carboxyl carrier protein: K6T36_01215; acetyl-CoA/propionyl-CoA carboxylase carboxyl transferase subunit: K6T36_01235; acetyl-CoA/propionyl-CoA carboxylase, PccX subunit: K6T36_01230.
Step 2: (S)-Methylmalonyl-CoA <=> (R)-Methylmalonyl-CoA. (R)-Methylmalonyl-CoA <=> (S)-Methylmalonyl-CoA (R02765, EC 5.1.99.1). Catalysed by methylmalonyl-CoA/ethylmalonyl-CoA epimerase: mce (K6T36_04990).
Step 3: (R)-Methylmalonyl-CoA <=> Succinyl-CoA (R00833, EC 5.4.99.2). Catalysed by methylmalonyl-CoA mutase, N-terminal domain: K6T36_04985, K6T36_10390; methylmalonyl-CoA mutase, C-terminal domain: K6T36_13290.

Further reactions:
- 3-Oxopropanoate => Acetyl-CoA. 3-Oxopropanoate + CoA + NAD+ <=> Acetyl-CoA + CO2 + NADH + H+ (R00705, EC 1.2.1.18, 1.2.1.27). Catalysed by malonate-semialdehyde dehydrogenase (acetylating) / methylmalonate-semialdehyde dehydrogenase: K6T36_02460.
- 3-Oxopropanoate => Acetyl-CoA. 3-Oxopropanoate + CoA + NADP+ <=> Acetyl-CoA + CO2 + NADPH + H+ (R00706, EC 1.2.1.18). Catalysed by malonate-semialdehyde dehydrogenase (acetylating) / methylmalonate-semialdehyde dehydrogenase: K6T36_02460.
- Oxaloacetate + Propanoyl-CoA <=> 2-Methylcitrate. 2-Methylcitrate + CoA <=> Propanoyl-CoA + Oxaloacetate + H2O (R00931, EC 2.3.3.5). Catalysed by 2-methylcitrate synthase: K6T36_11985.
- 2-Methylcitrate => (Z)-But-2-ene-1,2,3-tricarboxylate. 2-Methylcitrate <=> (Z)-But-2-ene-1,2,3-tricarboxylate + H2O (R04424, EC 4.2.1.79). Catalysed by 2-methylcitrate dehydratase: K6T36_18250.
- (Z)-But-2-ene-1,2,3-tricarboxylate <=> (2S,3R)-3-Hydroxybutane-1,2,3-tricarboxylate. (2S,3R)-3-Hydroxybutane-1,2,3-tricarboxylate <=> (Z)-But-2-ene-1,2,3-tricarboxylate + H2O (R04425, EC 4.2.1.99). Catalysed by aconitate hydratase A / 2-methylisocitrate dehydratase: K6T36_07670, K6T36_17070, acnA (K6T36_18160).
- (2S,3R)-3-Hydroxybutane-1,2,3-tricarboxylate <=> Succinate. (2S,3R)-3-Hydroxybutane-1,2,3-tricarboxylate <=> Pyruvate + Succinate (R00409, EC 4.1.3.30). Catalysed by isocitrate/methylisocitrate lyase: aceA (K6T36_12745).
- Propanoyl-CoA <=> Propionyladenylate. Propionyladenylate + CoA <=> AMP + Propanoyl-CoA (R00926, EC 6.2.1.1). Catalysed by acetyl-CoA synthetase: K6T36_03895, K6T36_05810, acs (K6T36_10395).
- Propionyladenylate <=> Propanoate. ATP + Propanoate <=> Diphosphate + Propionyladenylate (R01354, EC 6.2.1.1). Catalysed by acetyl-CoA synthetase: K6T36_03895, K6T36_05810, acs.
- Propanoate <=> Propanoyl-CoA. ATP + Propanoate + CoA <=> ADP + Orthophosphate + Propanoyl-CoA (R00920, EC 6.2.1.13). Catalysed by acetate---CoA ligase (ADP-forming): K6T36_16520, K6T36_17040.
- Propanoyl-CoA => 2-Oxobutanoate. 2 Oxidized ferredoxin + 2-Oxobutanoate + CoA <=> 2 Reduced ferredoxin + Propanoyl-CoA + CO2 + 2 H+ (R01199, EC 1.2.7.1). Catalysed by pyruvate ferredoxin oxidoreductase alpha subunit: K6T36_02930; pyruvate ferredoxin oxidoreductase beta subunit: K6T36_02935.
- Enzyme N6-(dihydrolipoyl)lysine => Enzyme N6-(lipoyl)lysine. Enzyme N6-(dihydrolipoyl)lysine + NAD+ <=> Enzyme N6-(lipoyl)lysine + NADH + H+ (R07618, EC 1.8.1.4). Catalysed by dihydrolipoyl dehydrogenase: lpdA (K6T36_07995).
- beta-Alanine <=> 3-Oxopropanoate. beta-Alanine + 2-Oxoglutarate <=> 3-Oxopropanoate + L-Glutamate (R00908, EC 2.6.1.19). Catalysed by 4-aminobutyrate aminotransferase: K6T36_06065.
- Acetyl-CoA => Malonyl-CoA. ATP + Acetyl-CoA + HCO3- <=> ADP + Orthophosphate + Malonyl-CoA (R00742, EC 6.4.1.2). Catalysed by acetyl-CoA/propionyl-CoA/long-chain acyl-CoA carboxylase, biotin carboxylase, biotin carboxyl carrier protein: K6T36_01215; acetyl-CoA/propionyl-CoA carboxylase carboxyl transferase subunit: K6T36_01235; acetyl-CoA/propionyl-CoA carboxylase, PccX subunit: K6T36_01230.
- (S)-Methylmalonate semialdehyde => Propanoyl-CoA. (S)-Methylmalonate semialdehyde + CoA + NAD+ <=> Propanoyl-CoA + CO2 + NADH + H+ (R00935, EC 1.2.1.27). Catalysed by malonate-semialdehyde dehydrogenase (acetylating) / methylmalonate-semialdehyde dehydrogenase: K6T36_02460.
- Succinate <=> Succinyl-CoA. ATP + Succinate + CoA <=> ADP + Orthophosphate + Succinyl-CoA (R00405, EC 6.2.1.5). Catalysed by succinyl-CoA synthetase alpha subunit: sucD (K6T36_06115); succinyl-CoA synthetase beta subunit: sucC (K6T36_06110).
- Glycerone phosphate => Methylglyoxal. Glycerone phosphate <=> Methylglyoxal + Orthophosphate (R01016, EC 4.2.3.3). Catalysed by methylglyoxal synthase: K6T36_14660.

Modules complete in this genome:
- Propanoyl-CoA metabolism, propanoyl-CoA => succinyl-CoA (M00741)
- Methylcitrate cycle (M00982)
